Arginine biosynthesis - Pseudomonas sp. StFLB209
KEGG pathway pses00220
Organism: Pseudomonas sp. StFLB209 (Prokaryotes > Bacteria > other Gammaproteobacteria > Pseudomonas)
Genes are placed on KEGG's reference pathway by orthology. The organism may not use every step.
Class: Metabolism > Amino acid metabolism

Ornithine biosynthesis, glutamate => ornithine (module M00028, complete in this genome)
(1) L-Glutamate => N-Acetyl-L-glutamate. Acetyl-CoA + L-Glutamate <=> CoA + N-Acetyl-L-glutamate (R00259, EC 2.3.1.1). Catalysed by glutamate N-acetyltransferase / amino-acid N-acetyltransferase: argJ (PSCI_2880); amino-acid N-acetyltransferase: PSCI_1427.
(2) N-Acetyl-L-glutamate => N-Acetyl-L-glutamate 5-phosphate. ATP + N-Acetyl-L-glutamate <=> ADP + N-Acetyl-L-glutamate 5-phosphate (R02649, EC 2.7.2.8). Catalysed by acetylglutamate kinase: PSCI_1586.
(3) N-Acetyl-L-glutamate 5-phosphate => N-Acetyl-L-glutamate 5-semialdehyde. N-Acetyl-L-glutamate 5-semialdehyde + Orthophosphate + NADP+ <=> N-Acetyl-L-glutamate 5-phosphate + NADPH + H+ (R03443, EC 1.2.1.38). Catalysed by N-acetyl-gamma-glutamyl-phosphate reductase: argC (PSCI_2612), argC (PSCI_4750).
(4) N-Acetyl-L-glutamate 5-semialdehyde => N-Acetylornithine. N-Acetylornithine + 2-Oxoglutarate <=> N-Acetyl-L-glutamate 5-semialdehyde + L-Glutamate (R02283, EC 2.6.1.11). Catalysed by acetylornithine/N-succinyldiaminopimelate aminotransferase: PSCI_4263.
(5) N-Acetylornithine => L-Ornithine. N-Acetylornithine + H2O <=> Acetate + L-Ornithine (R00669, EC 3.5.1.16). Catalysed by acetylornithine deacetylase: PSCI_1428. Alternatively: N-Acetylornithine + L-Glutamate <=> L-Ornithine + N-Acetyl-L-glutamate (R02282, EC 2.3.1.35). Catalysed by glutamate N-acetyltransferase / amino-acid N-acetyltransferase: argJ.

Arginine biosynthesis, ornithine => arginine (module M00844, complete in this genome)
(1) Carbamoyl phosphate + L-Ornithine => L-Citrulline. Carbamoyl phosphate + L-Ornithine <=> Orthophosphate + L-Citrulline (R01398, EC 2.1.3.3). Catalysed by ornithine carbamoyltransferase: PSCI_0496.
(2) L-Citrulline + L-Aspartate => N-(L-Arginino)succinate. ATP + L-Citrulline + L-Aspartate <=> AMP + Diphosphate + N-(L-Arginino)succinate (R01954, EC 6.3.4.5). Catalysed by argininosuccinate synthase: argG2 (PSCI_1789), PSCI_0488.
(3) N-(L-Arginino)succinate => L-Arginine + Fumarate. N-(L-Arginino)succinate <=> Fumarate + L-Arginine (R01086, EC 4.3.2.1). Catalysed by argininosuccinate lyase: PSCI_1492.

Ornithine-ammonia cycle (module M00978, partly present)
(1) Ammonia => L-Glutamine. ATP + L-Glutamate + Ammonia <=> ADP + Orthophosphate + L-Glutamine (R00253, EC 6.3.1.2). Catalysed by glutamine synthetase: PSCI_2042, PSCI_2043, PSCI_2157, PSCI_2654, PSCI_3433, PSCI_4790.
(2) L-Glutamine => Carbamoyl phosphate. 2 ATP + L-Glutamine + HCO3- + H2O <=> 2 ADP + Orthophosphate + L-Glutamate + Carbamoyl phosphate (R00575, EC 6.3.5.5). Catalysed by carbamoyl-phosphate synthase large subunit: carB (PSCI_2740); carbamoyl-phosphate synthase small subunit: PSCI_2739.
(3) Carbamoyl phosphate => L-Citrulline. Reaction R01398 (PSCI_0496), as in step 1 of module M00844.
(4) L-Citrulline => N-(L-Arginino)succinate. Reaction R01954 (argG2, PSCI_0488), as in step 2 of module M00844.
(5) N-(L-Arginino)succinate => L-Arginine. Reaction R01086 (PSCI_1492), as in step 3 of module M00844.
(6) L-Arginine => CO2 + Ammonia. Reaction R13308. No gene is listed for this step.

Further reactions
N-Acetyl-L-citrulline => L-Citrulline. N-Acetyl-L-citrulline + H2O <=> Acetate + L-Citrulline (R09107, EC 3.5.1.16). Catalysed by acetylornithine deacetylase: PSCI_1428.
L-Glutamate <=> Ammonia. L-Glutamate + NAD+ + H2O <=> 2-Oxoglutarate + Ammonia + NADH + H+ (R00243, EC 1.4.1.2). Catalysed by glutamate dehydrogenase: PSCI_5520.
L-Glutamate <=> Ammonia. L-Glutamate + NADP+ + H2O <=> 2-Oxoglutarate + Ammonia + NADPH + H+ (R00248, EC 1.4.1.4). Catalysed by glutamate dehydrogenase (NADP+): gdhA (PSCI_1041).
L-Glutamine => Ammonia. L-Glutamine + H2O <=> L-Glutamate + Ammonia (R00256, EC 3.5.1.2, 6.3.5.5). Catalysed by glutaminase: PSCI_4218; carbamoyl-phosphate synthase large subunit: carB; carbamoyl-phosphate synthase small subunit: PSCI_2739.
Urea <=> Urea-1-carboxylate. ATP + Urea + HCO3- <=> ADP + Orthophosphate + Urea-1-carboxylate (R00774, EC 6.3.4.6). Catalysed by urea/guanidine carboxylase: PSCI_4770, PSCI_4417, PSCI_5509.
Urea-1-carboxylate => CO2. Urea-1-carboxylate + H2O <=> 2 CO2 + 2 Ammonia (R00005, EC 3.5.1.54). Catalysed by allophanate hydrolase: PSCI_4771.
2-Oxoglutarate => L-Glutamate. L-Alanine + 2-Oxoglutarate <=> Pyruvate + L-Glutamate (R00258, EC 2.6.1.2). Catalysed by alanine-synthesizing transaminase: PSCI_0318.
2-Oxoglutarate => L-Glutamate. L-Aspartate + 2-Oxoglutarate <=> Oxaloacetate + L-Glutamate (R00355, EC 2.6.1.1). Catalysed by aspartate aminotransferase: PSCI_0119, PSCI_4456, aata3 (PSCI_4985).

Compounds on the reference map, across all species
CO2; Ammonia; L-Glutamate; 2-Oxoglutarate; L-Aspartate; L-Arginine; L-Glutamine; L-Ornithine; Urea; Fumarate; Carbamoyl phosphate; L-Citrulline; N-Acetylornithine; N-Acetyl-L-glutamate; Urea-1-carboxylate; N-Acetyl-L-glutamate 5-semialdehyde; N-(L-Arginino)succinate; N-Acetyl-L-glutamate 5-phosphate; N-Acetyl-L-citrulline; LysW-L-glutamate; LysW-L-glutamyl 5-phosphate; LysW-L-glutamate 5-semialdehyde; LysW-L-ornithine

Modules complete in this genome
Ornithine biosynthesis, glutamate => ornithine (M00028)
Arginine biosynthesis, ornithine => arginine (M00844)

Related pathways
Citrate cycle (TCA cycle); Pyrimidine metabolism; Alanine, aspartate and glutamate metabolism; Arginine and proline metabolism; D-Amino acid metabolism; Nitrogen metabolism
